Target: Hikeshi
Organism: Mus musculus (translated from human by orthology)
Identifier: Q9DD02
Protein name: Protein Hikeshi

Regulation collected from pathway and interaction resources:
E2f4 (Transcription factor E2F4) regulates transcription of Hikeshi [HTRIdb; PMID 17531812]
Foxp3 (Forkhead box protein P3) regulates transcription of Hikeshi [HTRIdb; PMID 20554955]